Organism: Trichoderma arundinaceum. Proteins placed by automatic annotation (unreviewed entries).

Member: phosphatidylethanolamine N-methyltransferase (EC 2.1.1.17). Genes: TARUN_7416 (A0A395NG83)
  a 1,2-diacyl-sn-glycero-3-phosphoethanolamine + S-adenosyl-L-methionine = a 1,2-diacyl-sn-glycero-3-phospho-N-methylethanolamine + S-adenosyl-L-homocysteine + H(+) [RHEA:11164]
Member: phosphatidyl-N-methylethanolamine N-methyltransferase (EC 2.1.1.71). Genes: TARUN_5051 (A0A395NMI0)
  a 1,2-diacyl-sn-glycero-3-phospho-N,N-dimethylethanolamine + S-adenosyl-L-methionine = a 1,2-diacyl-sn-glycero-3-phosphocholine + S-adenosyl-L-homocysteine + H(+) [RHEA:32739]
  a 1,2-diacyl-sn-glycero-3-phospho-N-methylethanolamine + S-adenosyl-L-methionine = a 1,2-diacyl-sn-glycero-3-phospho-N,N-dimethylethanolamine + S-adenosyl-L-homocysteine + H(+) [RHEA:32735]

Pathway: phosphatidylcholine biosynthesis (phospholipid metabolism) in Trichoderma arundinaceum.
